MapMan bin: Cell wall organisation > hemicellulose > heteromannan > biosynthesis > mannan synthase activities > mannan synthase (CSLA)
Species: Aegilops tauschii
Database: MapMan bin assignment (PLAZA 5.0)
Identifier: 21.2.3.1.1.1
Parent bin: Cell wall organisation > hemicellulose > heteromannan > biosynthesis > mannan synthase activities

Genes assigned to this bin (12):
AET2Gv20324600, AET3Gv21124600, AET3Gv20055200, AET3Gv20034300, AET7Gv21360200, AET2Gv21169800, AET7Gv20961100, AET6Gv20427700, AET7Gv20961800, AET6Gv20276100, AET7Gv20483000, AET3Gv21158300
